Basal transcription factors - Sander lucioperca (pikeperch)
KEGG pathway sluc03022
Organism: Sander lucioperca (pikeperch) (Eukaryotes > Animals > Fishes > other Teleostei)
Derived from the reference map by orthology, which does not show that the pathway is active here.
Class: Genetic Information Processing > Transcription

Genes:
  cdk7 (116056873): cyclin-dependent kinase 7 [K02202; EC 2.7.11.22, 2.7.11.23]
  tbpl2 (116053584): TATA box-binding protein-like 2 isoform X1 [K03120]
  116058520: TATA-box-binding protein-like isoform X1 [K03120]
  tbp (116060634): TATA-box-binding protein [K03120]
  tbpl1 (116066395): TATA box-binding protein-like 1 [K03120]
  gtf2a1 (116041968): transcription initiation factor TFIIA large subunit [K03122]
  gtf2a2 (116056320): transcription initiation factor TFIIA small subunit [K03123]
  gtf2b (116048805): transcription initiation factor TFIIB [K03124]
  taf1 (116064837): transcription initiation factor TFIID subunit 1 isoform X1 [K03125; EC 2.3.1.48, 2.7.11.1]
  taf12 (116042831): transcription initiation factor TFIID subunit 12 [K03126]
  taf13 (116040649): transcription initiation factor TFIID subunit 13 [K03127]
  taf2 (116066622): transcription initiation factor TFIID subunit 2 [K03128]
  taf4 (116035549): transcription initiation factor TFIID subunit 4 isoform X1 [K03129]
  116037578: transcription initiation factor TFIID subunit 4-like isoform X3 [K03129]
  taf4b (116058908): transcription initiation factor TFIID subunit 4 isoform X2 [K03129]
  116060817: transcription initiation factor TFIID subunit 4-like isoform X1 [K03129]
  116061975: transcription initiation factor TFIID subunit 4 isoform X1 [K03129]
  taf5 (116042750): transcription initiation factor TFIID subunit 5 [K03130]
  taf5l (116052183): TAF5-like RNA polymerase II p300\/CBP-associated factor-associated factor 65 kDa subunit 5L [K03130]
  taf6l (116043659): TAF6-like RNA polymerase II p300\/CBP-associated factor-associated factor 65 kDa subunit 6L [K03131]
  taf6 (116064961): transcription initiation factor TFIID subunit 6 [K03131]
  taf7 (116052326): transcription initiation factor TFIID subunit 7 [K03132]
  taf10 (116041074): transcription initiation factor TFIID subunit 10 [K03134]
  taf11 (116062201): transcription initiation factor TFIID subunit 11 [K03135]
  gtf2e1 (116037708): transcription initiation factor TFIIE subunit alpha [K03136]
  gtf2e2 (116040482): transcription initiation factor TFIIE subunit beta [K03137]
  gtf2f1 (116051970): transcription initiation factor TFIIF subunit alpha [K03138]
  116037774: transcription initiation factor TFIIF subunit beta [K03139; EC 5.6.2.-]
  gtf2f2a (116054727): transcription initiation factor TFIIF subunit beta [K03139; EC 5.6.2.-]
  gtf2h1 (116038504): general transcription factor IIH subunit 1 [K03141]
  gtf2h2 (116050672): general transcription factor IIH subunit 2 [K03142]
  gtf2h3 (116056749): general transcription factor IIH subunit 3 [K03143]
  gtf2h4 (116035763): general transcription factor IIH subunit 4 [K03144]
  ccnh (116056596): cyclin-H [K06634]
  mnat1 (116035483): CDK-activating kinase assembly factor MAT1 [K10842]
  ercc3 (116054719): general transcription and DNA repair factor IIH helicase subunit XPB [K10843; EC 5.6.2.4]
  ercc2 (116053194): general transcription and DNA repair factor IIH helicase subunit XPD [K10844; EC 5.6.2.3]
  gtf2h5 (116066240): general transcription factor IIH subunit 5 [K10845]
  taf9 (116040600): transcription initiation factor TFIID subunit 9 [K14535]
  taf8 (116043680): transcription initiation factor TFIID subunit 8 [K14649]
  taf3 (116038481): transcription initiation factor TFIID subunit 3 [K14650]
